MapMan bin: Protein translocation > mitochondrion > inner mitochondrion membrane TIM22 insertion system
Species: Pisum sativum
Database: MapMan bin assignment (PLAZA 5.0)
Identifier: 23.2.4
Parent bin: Protein translocation > mitochondrion
Child terms with annotated genes: Protein translocation > mitochondrion > inner mitochondrion membrane TIM22 insertion system > component Tim22 (1); Protein translocation > mitochondrion > inner mitochondrion membrane TIM22 insertion system > component Tim8 (1); Protein translocation > mitochondrion > inner mitochondrion membrane TIM22 insertion system > component Tim9 (1); Protein translocation > mitochondrion > inner mitochondrion membrane TIM22 insertion system > component Tim10 (1); Protein translocation > mitochondrion > inner mitochondrion membrane TIM22 insertion system > component Tim13 (1)

Protein translocation > mitochondrion > inner mitochondrion membrane TIM22 insertion system > component Tim22 (1):
Psat7g170640

Protein translocation > mitochondrion > inner mitochondrion membrane TIM22 insertion system > component Tim8 (1):
- Psat5g053520

Protein translocation > mitochondrion > inner mitochondrion membrane TIM22 insertion system > component Tim9 (1):
Psat7g239120

Protein translocation > mitochondrion > inner mitochondrion membrane TIM22 insertion system > component Tim10 (1):
Psat5g285840

Protein translocation > mitochondrion > inner mitochondrion membrane TIM22 insertion system > component Tim13 (1):
Psat5g110400
